Organism: Alkalibaculum sporogenes. Proteins placed by automatic annotation (unreviewed entries).

Sub-pathway: acetyl-CoA from acetate
Step 1 of 2: acetate kinase (EC 2.7.2.1). Genes: ackA (GC105_09620, A0A6A7K994)
  acetate + ATP = acetyl phosphate + ADP [RHEA:11352]

Pathway: acetyl-CoA biosynthesis (metabolic intermediate biosynthesis) in Alkalibaculum sporogenes.
